IMP biosynthesis via de novo pathway in Tulasnella calospora MUT 4182

Class: Purine metabolism. Proteins placed by automatic annotation (unreviewed entries).

Sub-pathway: 5-amino-1-(5-phospho-D-ribosyl)imidazole from N(2)-formyl-N(1)-(5-phospho-D-ribosyl)glycinamide
Step 1 of 2: phosphoribosylformylglycinamidine synthase (EC 6.3.5.3). Genes: M407DRAFT_215191 (A0A0C3MEW1)
  N(2)-formyl-N(1)-(5-phospho-beta-D-ribosyl)glycinamide + L-glutamine + ATP + H2O = 2-formamido-N(1)-(5-O-phospho-beta-D-ribosyl)acetamidine + L-glutamate + ADP + phosphate + H(+) [RHEA:17129]
Step 2 of 2: phosphoribosylformylglycinamidine cyclo-ligase (EC 6.3.3.1); phosphoribosylamine--glycine ligase (EC 6.3.4.13). Genes: M407DRAFT_80411 (A0A0C3Q9R6)
  2-formamido-N(1)-(5-O-phospho-beta-D-ribosyl)acetamidine + ATP = 5-amino-1-(5-phospho-beta-D-ribosyl)imidazole + ADP + phosphate + H(+) [RHEA:23032]
  5-phospho-beta-D-ribosylamine + glycine + ATP = N(1)-(5-phospho-beta-D-ribosyl)glycinamide + ADP + phosphate + H(+) [RHEA:17453]

Sub-pathway: 5-amino-1-(5-phospho-D-ribosyl)imidazole-4-carboxylate from 5-amino-1-(5-phospho-D-ribosyl)imidazole (carboxylase route)
Step 1 of 1: phosphoribosylaminoimidazole carboxylase (EC 4.1.1.21). Genes: M407DRAFT_30462 (A0A0C3KEM4)
  5-amino-1-(5-phospho-D-ribosyl)imidazole-4-carboxylate + H(+) = 5-amino-1-(5-phospho-beta-D-ribosyl)imidazole + CO2 [RHEA:10792]

Sub-pathway: 5-amino-1-(5-phospho-D-ribosyl)imidazole-4-carboxamide from 5-amino-1-(5-phospho-D-ribosyl)imidazole-4-carboxylate
Step 2 of 2: adenylosuccinate lyase (EC 4.3.2.2). Genes: M407DRAFT_170816 (A0A0C3QN04)
  N(6)-(1,2-dicarboxyethyl)-AMP = fumarate + AMP [RHEA:16853]
  (2S)-2-[5-amino-1-(5-phospho-beta-D-ribosyl)imidazole-4-carboxamido]succinate = 5-amino-1-(5-phospho-beta-D-ribosyl)imidazole-4-carboxamide + fumarate [RHEA:23920]

Sub-pathway: IMP from 5-formamido-1-(5-phospho-D-ribosyl)imidazole-4-carboxamide
Step 1 of 1: IMP cyclohydrolase (EC 3.5.4.10); phosphoribosylaminoimidazolecarboxamide formyltransferase (EC 2.1.2.3). Genes: M407DRAFT_13667 (A0A0C3MJ95)
  IMP + H2O = 5-formamido-1-(5-phospho-D-ribosyl)imidazole-4-carboxamide [RHEA:18445]
  (6R)-10-formyltetrahydrofolate + 5-amino-1-(5-phospho-beta-D-ribosyl)imidazole-4-carboxamide = 5-formamido-1-(5-phospho-D-ribosyl)imidazole-4-carboxamide + (6S)-5,6,7,8-tetrahydrofolate [RHEA:22192]

Sub-pathway: N(1)-(5-phospho-D-ribosyl)glycinamide from 5-phospho-alpha-D-ribose 1-diphosphate
Step 1 of 2: amidophosphoribosyltransferase (EC 2.4.2.14). Genes: M407DRAFT_142447 (A0A0C3PXW9)
  5-phospho-beta-D-ribosylamine + L-glutamate + diphosphate = 5-phospho-alpha-D-ribose 1-diphosphate + L-glutamine + H2O [RHEA:14905]

Not placed at a step:
Other members. Genes: M407DRAFT_242003 (A0A0C3QSF3)
